Organism: Boechera stricta
Source: PlantRegMap
Method: promoter scan with the factor's binding motif, no further support

Genes with the motif in their promoter (1068):
Bostr.0124s0025 Bostr.0124s0029 Bostr.0124s0032 Bostr.0124s0034 Bostr.0124s0060 Bostr.0124s0104 Bostr.0124s0107 Bostr.0124s0156 Bostr.0124s0158 Bostr.0124s0187 Bostr.0506s0001 Bostr.0556s0012 Bostr.0556s0032 Bostr.0556s0039 Bostr.0556s0052 Bostr.0556s0063 Bostr.0556s0114 Bostr.0556s0115 Bostr.0556s0116 Bostr.0556s0126 Bostr.0556s0179 Bostr.0556s0198 Bostr.0556s0215 Bostr.0556s0230 Bostr.0556s0293
Bostr.0556s0311 Bostr.0556s0351 Bostr.0556s0441 Bostr.0556s0469 Bostr.0556s0497 Bostr.0556s0505 Bostr.0556s0519 Bostr.0556s0528 Bostr.0556s0534 Bostr.0556s0556 Bostr.0556s0563 Bostr.0556s0593 Bostr.0556s0646 Bostr.0556s0754 Bostr.0556s0759 Bostr.0568s0015 Bostr.0568s0031 Bostr.0568s0060 Bostr.0568s0061 Bostr.0568s0083 Bostr.0568s0127 Bostr.0568s0131 Bostr.0568s0132 Bostr.0568s0158 Bostr.0568s0160
Bostr.0568s0211 Bostr.0568s0213 Bostr.0568s0217 Bostr.0568s0228 Bostr.0568s0252 Bostr.0568s0267 Bostr.0568s0282 Bostr.0568s0311 Bostr.0568s0314 Bostr.0568s0325 Bostr.0568s0370 Bostr.0568s0389 Bostr.0568s0425 Bostr.0568s0464 Bostr.0568s0502 Bostr.0568s0503 Bostr.0568s0511 Bostr.0568s0551 Bostr.0597s0001 Bostr.0597s0062 Bostr.0597s0069 Bostr.0597s0107 Bostr.0597s0115 Bostr.0597s0116 Bostr.0597s0133
Bostr.0597s0156 Bostr.0597s0171 Bostr.0597s0172 Bostr.0597s0191 Bostr.0597s0199 Bostr.0672s0001 Bostr.0697s0010 Bostr.0697s0126 Bostr.10040s0045 Bostr.10040s0048 Bostr.10040s0051 Bostr.10040s0063 Bostr.10040s0080 Bostr.10040s0111 Bostr.10040s0124 Bostr.10040s0126 Bostr.10040s0142 Bostr.10040s0193 Bostr.10040s0194 Bostr.10040s0249 Bostr.10040s0263 Bostr.10040s0264 Bostr.10040s0302 Bostr.10058s0014 Bostr.10058s0032
Bostr.10064s0070 Bostr.10089s0011 Bostr.10199s0031 Bostr.10199s0042 Bostr.10199s0053 Bostr.10199s0054 Bostr.10199s0060 Bostr.10199s0116 Bostr.10199s0128 Bostr.10199s0164 Bostr.10199s0165 Bostr.10199s0167 Bostr.10273s0012 Bostr.10273s0017 Bostr.10273s0023 Bostr.10273s0067 Bostr.10273s0091 Bostr.10273s0092 Bostr.10273s0158 Bostr.10273s0161 Bostr.10273s0221 Bostr.10273s0275 Bostr.10273s0276 Bostr.10273s0299 Bostr.10273s0300
Bostr.10273s0311 Bostr.10273s0314 Bostr.10273s0350 Bostr.10273s0361 Bostr.10273s0398 Bostr.10273s0409 Bostr.10273s0466 Bostr.10273s0481 Bostr.10273s0487 Bostr.1040s0021 Bostr.1040s0025 Bostr.1040s0045 Bostr.1040s0055 Bostr.10479s0001 Bostr.10689s0024 Bostr.10689s0027 Bostr.10689s0035 Bostr.10689s0083 Bostr.10689s0101 Bostr.10689s0102 Bostr.11568s0004 Bostr.11568s0051 Bostr.11793s0004 Bostr.11793s0024 Bostr.11793s0029
Bostr.11793s0030 Bostr.11793s0038 Bostr.11793s0090 Bostr.11793s0107 Bostr.11793s0113 Bostr.12184s0001 Bostr.12302s0046 Bostr.12302s0074 Bostr.12302s0101 Bostr.12302s0105 Bostr.12302s0112 Bostr.12319s0001 Bostr.12587s0002 Bostr.12645s0007 Bostr.12645s0035 Bostr.12645s0040 Bostr.12659s0007 Bostr.12659s0063 Bostr.12659s0084 Bostr.12659s0126 Bostr.12659s0129 Bostr.12659s0139 Bostr.12659s0173 Bostr.12659s0189 Bostr.12659s0190
Bostr.12659s0252 Bostr.12659s0254 Bostr.12659s0256 Bostr.12659s0258 Bostr.12659s0283 Bostr.12659s0296 Bostr.12659s0341 Bostr.12659s0413 Bostr.12722s0001 Bostr.12722s0015 Bostr.12722s0020 Bostr.12911s0003 Bostr.12911s0005 Bostr.13083s0023 Bostr.13083s0056 Bostr.13083s0066 Bostr.13129s0055 Bostr.13129s0068 Bostr.13129s0084 Bostr.13129s0110 Bostr.13129s0120 Bostr.13129s0140 Bostr.13129s0150 Bostr.13129s0156 Bostr.13129s0157
Bostr.13129s0172 Bostr.13129s0173 Bostr.13129s0190 Bostr.13129s0235 Bostr.13129s0240 Bostr.13129s0241 Bostr.13129s0252 Bostr.13129s0299 Bostr.13129s0322 Bostr.13129s0356 Bostr.13129s0387 Bostr.13129s0397 Bostr.13129s0408 Bostr.13129s0409 Bostr.13129s0421 Bostr.13158s0075 Bostr.13158s0078 Bostr.13158s0121 Bostr.13158s0125 Bostr.13158s0128 Bostr.13158s0166 Bostr.13158s0239 Bostr.13158s0304 Bostr.13158s0305 Bostr.13158s0322
Bostr.13158s0324 Bostr.13158s0338 Bostr.13158s0353 Bostr.13158s0354 Bostr.13175s0040 Bostr.13175s0081 Bostr.13175s0091 Bostr.13208s0021 Bostr.13208s0036 Bostr.13208s0046 Bostr.13404s0010 Bostr.13404s0024 Bostr.13404s0046 Bostr.13404s0056 Bostr.13671s0003 Bostr.13671s0021 Bostr.13671s0052 Bostr.13671s0097 Bostr.13671s0105 Bostr.13671s0178 Bostr.13671s0182 Bostr.13671s0183 Bostr.13671s0185 Bostr.13671s0187 Bostr.13671s0191
Bostr.13671s0193 Bostr.13671s0195 Bostr.13671s0211 Bostr.13671s0314 Bostr.13671s0324 Bostr.13671s0325 Bostr.13671s0342 Bostr.13671s0343 Bostr.13671s0369 Bostr.13671s0390 Bostr.13671s0436 Bostr.14419s0017 Bostr.14419s0037 Bostr.14419s0038 Bostr.14419s0040 Bostr.14419s0056 Bostr.14419s0069 Bostr.14547s0026 Bostr.1460s0002 Bostr.1460s0007 Bostr.1460s0010 Bostr.1460s0013 Bostr.1460s0065 Bostr.1460s0177 Bostr.15516s0001
Bostr.15654s0058 Bostr.15697s0011 Bostr.15697s0022 Bostr.15697s0030 Bostr.15697s0039 Bostr.15697s0042 Bostr.15697s0137 Bostr.15697s0161 Bostr.15697s0172 Bostr.15697s0263 Bostr.15697s0272 Bostr.15697s0286 Bostr.15697s0335 Bostr.15697s0349 Bostr.15697s0350 Bostr.15697s0372 Bostr.15697s0382 Bostr.15697s0425 Bostr.15697s0437 Bostr.15697s0470 Bostr.15697s0473 Bostr.15774s0030 Bostr.15774s0056 Bostr.15774s0077 Bostr.15774s0135
Bostr.15774s0151 Bostr.15774s0162 Bostr.15774s0163 Bostr.15774s0203 Bostr.15774s0237 Bostr.15774s0246 Bostr.15774s0258 Bostr.15774s0286 Bostr.15774s0303 Bostr.15774s0329 Bostr.15774s0338 Bostr.15894s0001 Bostr.16335s0002 Bostr.16335s0004 Bostr.16335s0007 Bostr.16335s0012 Bostr.16335s0034 Bostr.16335s0035 Bostr.16335s0042 Bostr.16926s0001 Bostr.16958s0001 Bostr.17016s0003 Bostr.17016s0004 Bostr.17364s0002 Bostr.17584s0007
Bostr.17775s0028 Bostr.17967s0001 Bostr.18188s0001 Bostr.18351s0041 Bostr.18351s0053 Bostr.18351s0120 Bostr.18351s0126 Bostr.18351s0137 Bostr.18351s0151 Bostr.18351s0213 Bostr.18351s0245 Bostr.18351s0277 Bostr.18351s0285 Bostr.18351s0288 Bostr.18351s0290 Bostr.18351s0298 Bostr.18351s0385 Bostr.18473s0012 Bostr.18473s0038 Bostr.18473s0050 Bostr.18473s0086 Bostr.18473s0091 Bostr.18473s0105 Bostr.18473s0121 Bostr.18473s0181
Bostr.18473s0205 Bostr.18473s0261 Bostr.18473s0306 Bostr.18473s0309 Bostr.18473s0338 Bostr.18473s0348 Bostr.18473s0367 Bostr.18473s0382 Bostr.18975s0001 Bostr.19046s0093 Bostr.19412s0005 Bostr.19416s0002 Bostr.19424s0007 Bostr.19424s0011 Bostr.19424s0064 Bostr.19424s0085 Bostr.19424s0112 Bostr.19424s0115 Bostr.19424s0161 Bostr.19424s0238 Bostr.19424s0262 Bostr.19424s0321 Bostr.19424s0406 Bostr.19424s0436 Bostr.19424s0471
Bostr.19424s0652 Bostr.19424s0658 Bostr.19424s0675 Bostr.19424s0699 Bostr.19424s0703 Bostr.19424s0759 Bostr.19424s0797 Bostr.19424s0892 Bostr.19424s0953 Bostr.19424s0957 Bostr.19424s1008 Bostr.19424s1029 Bostr.19424s1039 Bostr.19424s1067 Bostr.19424s1069 Bostr.19424s1088 Bostr.19424s1103 Bostr.19424s1113 Bostr.19424s1118 Bostr.19424s1121 Bostr.19424s1155 Bostr.19427s0041 Bostr.19427s0045 Bostr.20055s0011 Bostr.20055s0012
Bostr.20055s0034 Bostr.20055s0065 Bostr.20055s0070 Bostr.20055s0078 Bostr.20129s0017 Bostr.20129s0088 Bostr.20129s0090 Bostr.20129s0118 Bostr.20129s0145 Bostr.20129s0147 Bostr.20129s0154 Bostr.20129s0164 Bostr.20129s0173 Bostr.20129s0200 Bostr.20129s0252 Bostr.20129s0266 Bostr.20129s0276 Bostr.20129s0277 Bostr.20129s0306 Bostr.20129s0356 Bostr.20129s0359 Bostr.20129s0396 Bostr.20129s0406 Bostr.20129s0407 Bostr.20129s0420
Bostr.20129s0430 Bostr.20129s0449 Bostr.20129s0452 Bostr.20129s0466 Bostr.20129s0534 Bostr.20129s0535 Bostr.20129s0536 Bostr.2021s0001 Bostr.2021s0069 Bostr.2021s0092 Bostr.20505s0023 Bostr.20505s0092 Bostr.20505s0095 Bostr.20505s0173 Bostr.20505s0175 Bostr.20903s0010 Bostr.20903s0057 Bostr.20903s0097 Bostr.20903s0122 Bostr.20903s0205 Bostr.20903s0207 Bostr.20903s0211 Bostr.20905s0001 Bostr.20910s0003 Bostr.20954s0001
Bostr.21132s0009 Bostr.2128s0043 Bostr.2128s0078 Bostr.2128s0100 Bostr.2128s0105 Bostr.2128s0115 Bostr.2128s0116 Bostr.2128s0119 Bostr.2128s0129 Bostr.2128s0131 Bostr.2128s0144 Bostr.2128s0165 Bostr.21515s0001 Bostr.21554s0005 Bostr.21807s0001 Bostr.2199s0025 Bostr.2199s0042 Bostr.22157s0017 Bostr.22157s0018 Bostr.22157s0050 Bostr.22157s0101 Bostr.22252s0023 Bostr.22252s0027 Bostr.22252s0083 Bostr.22252s0100
Bostr.22252s0104 Bostr.22252s0131 Bostr.22252s0133 Bostr.22252s0145 Bostr.22252s0224 Bostr.22252s0227 Bostr.22252s0292 Bostr.22252s0355 Bostr.22252s0356 Bostr.22252s0368 Bostr.22252s0375 Bostr.22772s0001 Bostr.22948s0001 Bostr.23204s0001 Bostr.23794s0036 Bostr.23794s0045 Bostr.23794s0053 Bostr.23794s0087 Bostr.23794s0097 Bostr.23794s0138 Bostr.23794s0141 Bostr.23794s0155 Bostr.23794s0160 Bostr.23794s0161 Bostr.23794s0162
Bostr.23794s0173 Bostr.23794s0241 Bostr.23794s0358 Bostr.23794s0389 Bostr.23794s0416 Bostr.23794s0445 Bostr.23794s0499 Bostr.23794s0518 Bostr.23794s0547 Bostr.23794s0563 Bostr.23794s0623 Bostr.23794s0666 Bostr.23794s0687 Bostr.23794s0707 Bostr.23794s0758 Bostr.23794s0785 Bostr.23794s0789 Bostr.23794s0791 Bostr.23794s0807 Bostr.23794s0817 Bostr.23794s0863 Bostr.2392s0006 Bostr.2392s0015 Bostr.24162s0001 Bostr.24399s0035
Bostr.24399s0043 Bostr.24513s0037 Bostr.24513s0082 Bostr.24513s0088 Bostr.24513s0097 Bostr.24513s0139 Bostr.24513s0152 Bostr.24513s0159 Bostr.24513s0183 Bostr.24513s0188 Bostr.24513s0203 Bostr.24513s0222 Bostr.24901s0001 Bostr.25219s0042 Bostr.25219s0050 Bostr.25219s0078 Bostr.25219s0099 Bostr.25219s0120 Bostr.25219s0143 Bostr.25219s0147 Bostr.25219s0181 Bostr.25219s0198 Bostr.25219s0211 Bostr.25219s0255 Bostr.25219s0259
Bostr.25219s0283 Bostr.25219s0317 Bostr.25219s0361 Bostr.25219s0496 Bostr.25219s0516 Bostr.25219s0569 Bostr.25375s0036 Bostr.25375s0042 Bostr.25375s0043 Bostr.25375s0045 Bostr.25463s0059 Bostr.25463s0092 Bostr.25463s0114 Bostr.25463s0163 Bostr.25463s0243 Bostr.25463s0303 Bostr.25463s0308 Bostr.25463s0348 Bostr.25463s0352 Bostr.25463s0375 Bostr.25463s0399 Bostr.25463s0401 Bostr.25494s0010 Bostr.25494s0046 Bostr.25517s0003
Bostr.25542s0007 Bostr.25542s0020 Bostr.25542s0021 Bostr.25542s0022 Bostr.25542s0032 Bostr.25542s0034 Bostr.25542s0057 Bostr.25542s0084 Bostr.25570s0005 Bostr.25570s0006 Bostr.25570s0014 Bostr.25570s0016 Bostr.25570s0018 Bostr.2570s0021 Bostr.2570s0022 Bostr.2570s0036 Bostr.2570s0068 Bostr.2570s0073 Bostr.2570s0153 Bostr.2570s0239 Bostr.2570s0268 Bostr.2570s0291 Bostr.2570s0295 Bostr.2570s0303 Bostr.2570s0347
Bostr.25849s0029 Bostr.25993s0080 Bostr.25993s0159 Bostr.25993s0182 Bostr.25993s0183 Bostr.25993s0230 Bostr.25993s0232 Bostr.25993s0272 Bostr.25993s0283 Bostr.25993s0295 Bostr.25993s0296 Bostr.25993s0302 Bostr.25993s0311 Bostr.25993s0350 Bostr.25993s0368 Bostr.25993s0401 Bostr.25993s0409 Bostr.25993s0410 Bostr.25993s0430 Bostr.25993s0446 Bostr.25993s0452 Bostr.25993s0460 Bostr.25993s0479 Bostr.25993s0495 Bostr.25993s0512
Bostr.25993s0562 Bostr.25993s0570 Bostr.25993s0607 Bostr.2618s0050 Bostr.26326s0031 Bostr.26326s0061 Bostr.26326s0068 Bostr.26326s0069 Bostr.26326s0108 Bostr.26326s0123 Bostr.26326s0128 Bostr.26326s0134 Bostr.26326s0149 Bostr.26527s0012 Bostr.26527s0049 Bostr.26527s0080 Bostr.26527s0136 Bostr.26527s0160 Bostr.26527s0163 Bostr.26527s0187 Bostr.26527s0188 Bostr.26527s0199 Bostr.26527s0233 Bostr.26527s0235 Bostr.26527s0291
Bostr.26527s0295 Bostr.26527s0296 Bostr.26527s0299 Bostr.26527s0324 Bostr.26527s0341 Bostr.26527s0386 Bostr.26527s0471 Bostr.26675s0015 Bostr.26675s0018 Bostr.26675s0056 Bostr.26675s0057 Bostr.26675s0070 Bostr.26675s0081 Bostr.26675s0108 Bostr.26675s0113 Bostr.26675s0171 Bostr.26675s0172 Bostr.26675s0175 Bostr.26675s0187 Bostr.26675s0221 Bostr.26675s0246 Bostr.26675s0269 Bostr.26675s0309 Bostr.26675s0324 Bostr.26675s0332
Bostr.26675s0430 Bostr.26833s0001 Bostr.26833s0004 Bostr.26833s0006 Bostr.26833s0016 Bostr.26833s0043 Bostr.26833s0075 Bostr.26833s0100 Bostr.26833s0104 Bostr.26833s0109 Bostr.26833s0159 Bostr.26833s0190 Bostr.26833s0207 Bostr.26833s0261 Bostr.26833s0280 Bostr.26833s0287 Bostr.26833s0299 Bostr.26833s0321 Bostr.26833s0334 Bostr.26833s0365 Bostr.26833s0427 Bostr.26833s0428 Bostr.26833s0452 Bostr.26833s0523 Bostr.26833s0531
Bostr.26833s0538 Bostr.26833s0544 Bostr.26833s0636 Bostr.26833s0665 Bostr.26833s0688 Bostr.26833s0730 Bostr.26833s0746 Bostr.26833s0835 Bostr.26833s0861 Bostr.26833s0863 Bostr.26833s0886 Bostr.26833s0899 Bostr.26833s0914 Bostr.26833s0920 Bostr.26833s0943 Bostr.26833s0951 Bostr.26959s0009 Bostr.26959s0036 Bostr.26959s0054 Bostr.26959s0115 Bostr.26959s0118 Bostr.26959s0122 Bostr.26959s0164 Bostr.26959s0223 Bostr.26959s0258
Bostr.26959s0263 Bostr.26959s0266 Bostr.26959s0296 Bostr.26959s0303 Bostr.26959s0340 Bostr.26959s0419 Bostr.27299s0001 Bostr.27895s0065 Bostr.27895s0086 Bostr.27895s0144 Bostr.27991s0044 Bostr.27991s0076 Bostr.27991s0116 Bostr.27991s0171 Bostr.27991s0189 Bostr.27991s0192 Bostr.27991s0222 Bostr.28243s0046 Bostr.28243s0061 Bostr.28243s0067 Bostr.2837s0001 Bostr.28508s0001 Bostr.28625s0018 Bostr.28625s0019 Bostr.28625s0036
Bostr.28625s0085 Bostr.28625s0113 Bostr.28625s0139 Bostr.28625s0140 Bostr.28625s0166 Bostr.28625s0200 Bostr.28625s0248 Bostr.28625s0253 Bostr.28625s0273 Bostr.28625s0297 Bostr.28714s0001 Bostr.28794s0036 Bostr.2900s0002 Bostr.2902s0013 Bostr.2902s0043 Bostr.2902s0118 Bostr.2902s0130 Bostr.2902s0168 Bostr.2902s0222 Bostr.2902s0261 Bostr.2902s0283 Bostr.2902s0338 Bostr.2902s0380 Bostr.29044s0012 Bostr.29044s0035
Bostr.29044s0089 Bostr.29044s0105 Bostr.29044s0108 Bostr.29223s0011 Bostr.29223s0047 Bostr.29223s0102 Bostr.29223s0113 Bostr.29223s0161 Bostr.29223s0167 Bostr.29223s0192 Bostr.29223s0208 Bostr.29246s0018 Bostr.29246s0027 Bostr.29344s0003 Bostr.29344s0004 Bostr.29505s0016 Bostr.29514s0012 Bostr.29514s0025 Bostr.29514s0044 Bostr.29827s0056 Bostr.29827s0112 Bostr.29827s0118 Bostr.29827s0126 Bostr.29827s0186 Bostr.29827s0189
Bostr.29827s0210 Bostr.29827s0223 Bostr.29827s0245 Bostr.29827s0254 Bostr.2983s0002 Bostr.2983s0012 Bostr.2983s0056 Bostr.2983s0142 Bostr.2983s0177 Bostr.2983s0216 Bostr.2983s0225 Bostr.29938s0006 Bostr.30057s0052 Bostr.30057s0053 Bostr.30275s0052 Bostr.30275s0056 Bostr.30275s0108 Bostr.30275s0135 Bostr.30275s0172 Bostr.30275s0173 Bostr.30275s0174 Bostr.30275s0181 Bostr.30275s0216 Bostr.30275s0234 Bostr.30275s0285
Bostr.30275s0294 Bostr.30275s0342 Bostr.30275s0344 Bostr.30275s0345 Bostr.30275s0358 Bostr.30275s0378 Bostr.30275s0407 Bostr.30275s0412 Bostr.30275s0467 Bostr.3148s0003 Bostr.3148s0009 Bostr.3148s0015 Bostr.3148s0021 Bostr.3148s0033 Bostr.3148s0083 Bostr.3148s0126 Bostr.3148s0198 Bostr.3148s0238 Bostr.3148s0256 Bostr.3148s0257 Bostr.3279s0023 Bostr.3279s0026 Bostr.3279s0035 Bostr.3288s0015 Bostr.3288s0022
Bostr.3288s0060 Bostr.3288s0068 Bostr.3288s0069 Bostr.3288s0084 Bostr.3288s0122 Bostr.3288s0151 Bostr.3288s0166 Bostr.3288s0185 Bostr.3359s0002 Bostr.3359s0048 Bostr.3359s0063 Bostr.3359s0065 Bostr.3359s0081 Bostr.3359s0102 Bostr.3359s0117 Bostr.3640s0021 Bostr.3640s0038 Bostr.3640s0057 Bostr.3640s0077 Bostr.3640s0126 Bostr.3640s0135 Bostr.3640s0145 Bostr.3640s0162 Bostr.3640s0175 Bostr.3640s0181
Bostr.3751s0010 Bostr.3751s0020 Bostr.3751s0025 Bostr.3751s0026 Bostr.3751s0030 Bostr.3751s0037 Bostr.3877s0010 Bostr.3877s0029 Bostr.4824s0005 Bostr.4824s0013 Bostr.4824s0032 Bostr.4824s0039 Bostr.4825s0002 Bostr.4825s0006 Bostr.4825s0019 Bostr.5022s0018 Bostr.5022s0020 Bostr.5022s0036 Bostr.5022s0070 Bostr.5022s0127 Bostr.5022s0131 Bostr.5022s0133 Bostr.5022s0160 Bostr.5224s0021 Bostr.5241s0001
Bostr.5325s0028 Bostr.5325s0045 Bostr.5325s0094 Bostr.5325s0104 Bostr.5325s0115 Bostr.5325s0119 Bostr.5325s0120 Bostr.5325s0121 Bostr.5325s0135 Bostr.5325s0145 Bostr.5342s0001 Bostr.5342s0018 Bostr.5512s0001 Bostr.5763s0033 Bostr.5763s0041 Bostr.6020s0001 Bostr.6192s0017 Bostr.6251s0052 Bostr.6251s0082 Bostr.6251s0157 Bostr.6251s0158 Bostr.6570s0001 Bostr.6758s0045 Bostr.6758s0052 Bostr.6758s0075
Bostr.6864s0041 Bostr.6864s0099 Bostr.6864s0102 Bostr.6864s0133 Bostr.6864s0170 Bostr.6864s0171 Bostr.6864s0186 Bostr.6864s0226 Bostr.6864s0227 Bostr.6864s0229 Bostr.6864s0233 Bostr.6864s0241 Bostr.6864s0243 Bostr.6864s0257 Bostr.6864s0286 Bostr.7128s0001 Bostr.7128s0076 Bostr.7128s0084 Bostr.7128s0104 Bostr.7128s0129 Bostr.7128s0130 Bostr.7128s0141 Bostr.7128s0152 Bostr.7128s0234 Bostr.7128s0235
Bostr.7128s0239 Bostr.7128s0249 Bostr.7128s0289 Bostr.7128s0292 Bostr.7128s0386 Bostr.7128s0404 Bostr.7128s0440 Bostr.7128s0445 Bostr.7128s0446 Bostr.7128s0498 Bostr.7128s0519 Bostr.7128s0520 Bostr.7128s0529 Bostr.7128s0593 Bostr.7128s0612 Bostr.7128s0618 Bostr.7128s0620 Bostr.7128s0684 Bostr.7200s0032 Bostr.7200s0035 Bostr.7200s0069 Bostr.7200s0115 Bostr.7200s0119 Bostr.7305s0047 Bostr.7305s0057
Bostr.7365s0004 Bostr.7365s0028 Bostr.7365s0052 Bostr.7365s0053 Bostr.7365s0066 Bostr.7867s0029 Bostr.7867s0082 Bostr.7867s0112 Bostr.7867s0229 Bostr.7867s0243 Bostr.7867s0265 Bostr.7867s0309 Bostr.7867s0349 Bostr.7867s0421 Bostr.7867s0432 Bostr.7867s0489 Bostr.7867s0494 Bostr.7867s0499 Bostr.7867s0547 Bostr.7867s0552 Bostr.7867s0557 Bostr.7867s0558 Bostr.7867s0641 Bostr.7867s0653 Bostr.7867s0656
Bostr.7867s0657 Bostr.7867s0667 Bostr.7867s0671 Bostr.7867s0713 Bostr.7867s0824 Bostr.7867s0845 Bostr.7867s0852 Bostr.7867s0873 Bostr.7867s0905 Bostr.7867s0963 Bostr.7867s0964 Bostr.7867s0995 Bostr.7867s1039 Bostr.7867s1045 Bostr.7867s1067 Bostr.7867s1092 Bostr.7867s1115 Bostr.7867s1122 Bostr.7867s1123 Bostr.7867s1170 Bostr.7867s1189 Bostr.7867s1202 Bostr.7867s1215 Bostr.7867s1216 Bostr.7867s1217
Bostr.7867s1231 Bostr.7867s1263 Bostr.7867s1283 Bostr.7867s1293 Bostr.7867s1299 Bostr.7867s1312 Bostr.7867s1348 Bostr.7867s1349 Bostr.7867s1350 Bostr.7867s1359 Bostr.7867s1409 Bostr.7867s1456 Bostr.7867s1464 Bostr.7867s1476 Bostr.7867s1483 Bostr.7867s1533 Bostr.7867s1539 Bostr.7903s0026 Bostr.7903s0043 Bostr.7903s0102 Bostr.7903s0164 Bostr.7903s0174 Bostr.8169s0002 Bostr.8169s0019 Bostr.8169s0040
Bostr.8169s0053 Bostr.8169s0054 Bostr.8819s0030 Bostr.8819s0073 Bostr.8819s0092 Bostr.8819s0132 Bostr.9017s0001 Bostr.9017s0012 Bostr.9345s0064 Bostr.9600s0026 Bostr.9600s0037 Bostr.9600s0040 Bostr.9600s0044 Bostr.9638s0007 Bostr.9638s0074 Bostr.9638s0103 Bostr.9638s0125 Bostr.9741s0005

Regulon: Bostr.22252s0362 targets
